Organism: Allium sativum
Source: MapMan bin assignment (PLAZA 5.0)

Genes assigned to this bin (7):
Asa0G04901, Asa0G04903, Asa2G01628, Asa2G04584, Asa4G00683, Asa4G04530, Asa6G00650

MapMan bin: Amino acid metabolism > biosynthesis > serine family > non-photorespiratory serine > phosphoserine aminotransferase
Identifier: 4.1.4.1.2
Parent bin: Amino acid metabolism > biosynthesis > serine family > non-photorespiratory serine
